CTP biosynthesis via de novo pathway in Halonotius aquaticus

Class: Pyrimidine metabolism. Proteins placed by automatic annotation (unreviewed entries).

Sub-pathway: UDP from UMP (UMPK route)
Step 1 of 1: UMP kinase (EC 2.7.4.22). Genes: pyrH (DM826_10035, A0A3A6PRA3)
  UMP + ATP = UDP + ADP [RHEA:24400]

Sub-pathway: CTP from UDP
Step 2 of 2: CTP synthase (glutamine hydrolyzing) (EC 6.3.4.2). Genes: pyrG (DM826_11570, A0A3A6Q8X1)
  UTP + L-glutamine + ATP + H2O = CTP + L-glutamate + ADP + phosphate + 2 H(+) [RHEA:26426]
  L-glutamine + H2O = L-glutamate + NH4(+) [RHEA:15889]
  UTP + NH4(+) + ATP = CTP + ADP + phosphate + 2 H(+) [RHEA:16597]
